A KEGG organism pathway
Organism: Halorientalis sp. IM1011 (Prokaryotes > Archaea > Methanobacteriota > Halorientalis)
Derived from the reference map by orthology, which does not show that the pathway is active here.

[Reaction sequence 1 (genes listed for only part of it)]
(1) Acetyl-CoA + Oxaloacetate <=> Citrate. Citrate + CoA <=> Acetyl-CoA + H2O + Oxaloacetate (R00351, EC 2.3.3.5). Catalysed by 2-methylcitrate synthase: BV210_08900.
(2) Citrate <=> Isocitrate. Citrate <=> cis-Aconitate + H2O (R01325, EC 4.2.1.3). Catalysed by aconitate hydratase A / 2-methylisocitrate dehydratase: BV210_07760. Then: Isocitrate <=> cis-Aconitate + H2O (R01900, EC 4.2.1.3). Catalysed by aconitate hydratase A / 2-methylisocitrate dehydratase: BV210_07760. Alternatively: Citrate <=> Isocitrate (R01324, EC 4.2.1.3). Catalysed by aconitate hydratase A / 2-methylisocitrate dehydratase: BV210_07760.
(3) Isocitrate => 2-Oxoglutarate. Isocitrate + NADP+ <=> Oxalosuccinate + NADPH + H+ (R01899, EC 1.1.1.42). Catalysed by isocitrate dehydrogenase: BV210_12545. Then: Oxalosuccinate <=> 2-Oxoglutarate + CO2 (R00268, EC 1.1.1.42). Catalysed by isocitrate dehydrogenase: BV210_12545. Alternatively: Isocitrate + NADP+ <=> 2-Oxoglutarate + CO2 + NADPH + H+ (R00267, EC 1.1.1.42). Catalysed by isocitrate dehydrogenase: BV210_12545.
(4) 2-Oxoglutarate + Enzyme N6-(lipoyl)lysine => [Dihydrolipoyllysine-residue succinyltransferase] S-succinyldihydrolipoyllysine. Reaction R00621 then R03316 or R01700. No gene is listed for this step.
(5) [Dihydrolipoyllysine-residue succinyltransferase] S-succinyldihydrolipoyllysine <=> Succinyl-CoA + Enzyme N6-(dihydrolipoyl)lysine. Reaction R02570. No gene is listed for this step.
(6) Enzyme N6-(dihydrolipoyl)lysine <=> Enzyme N6-(lipoyl)lysine. Enzyme N6-(dihydrolipoyl)lysine + NAD+ <=> Enzyme N6-(lipoyl)lysine + NADH + H+ (R07618, EC 1.8.1.4). Catalysed by dihydrolipoyl dehydrogenase: BV210_10040.
Alternative to steps 4-5: 2-Oxoglutarate <=> Succinyl-CoA. 2 Reduced ferredoxin + Succinyl-CoA + CO2 + 2 H+ <=> 2 Oxidized ferredoxin + 2-Oxoglutarate + CoA (R01197, EC 1.2.7.11, 1.2.7.3). Catalysed by 2-oxoglutarate/2-oxoacid ferredoxin oxidoreductase subunit alpha: BV210_03435; 2-oxoglutarate/2-oxoacid ferredoxin oxidoreductase subunit beta: BV210_03430.
(7) Succinyl-CoA <=> Succinate. ATP + Succinate + CoA <=> ADP + Orthophosphate + Succinyl-CoA (R00405, EC 6.2.1.5). Catalysed by succinyl-CoA synthetase alpha subunit: BV210_15875; succinyl-CoA synthetase beta subunit: BV210_15880. Alternatively: Succinyl-CoA + Acetate <=> Acetyl-CoA + Succinate (R10343, EC 2.8.3.18). Catalysed by succinyl-CoA:acetate CoA-transferase: BV210_04040.
(8) Succinate <=> Fumarate. Quinone + Succinate <=> Hydroquinone + Fumarate (R02164, EC 1.3.5.1). Catalysed by succinate dehydrogenase flavoprotein subunit: BV210_15485; succinate dehydrogenase iron-sulfur subunit: BV210_15490, BV210_15835; succinate dehydrogenase cytochrome b subunit: BV210_15500; succinate dehydrogenase membrane anchor subunit: BV210_15495.
(9) Fumarate <=> (S)-Malate. (S)-Malate <=> Fumarate + H2O (R01082, EC 4.2.1.2). Catalysed by fumarate hydratase, class II: aspA (BV210_16770).
(10) (S)-Malate <=> Oxaloacetate. (S)-Malate + NAD+ <=> Oxaloacetate + NADH + H+ (R00342, EC 1.1.1.37). Catalysed by malate dehydrogenase: BV210_08680.

[Reaction sequence 2]
(1) Pyruvate + Thiamin diphosphate => 2-(alpha-Hydroxyethyl)thiamine diphosphate. Pyruvate + Thiamin diphosphate <=> 2-(alpha-Hydroxyethyl)thiamine diphosphate + CO2 (R00014, EC 1.2.4.1). Catalysed by pyruvate dehydrogenase E1 component subunit alpha: BV210_00695, BV210_10065; pyruvate dehydrogenase E1 component subunit beta: BV210_10060.
(2) 2-(alpha-Hydroxyethyl)thiamine diphosphate + Enzyme N6-(lipoyl)lysine <=> [Dihydrolipoyllysine-residue acetyltransferase] S-acetyldihydrolipoyllysine + Thiamin diphosphate (R03270, EC 1.2.4.1). Catalysed by pyruvate dehydrogenase E1 component subunit alpha: BV210_00695, BV210_10065; pyruvate dehydrogenase E1 component subunit beta: BV210_10060.
(3) [Dihydrolipoyllysine-residue acetyltransferase] S-acetyldihydrolipoyllysine <=> Acetyl-CoA + Enzyme N6-(dihydrolipoyl)lysine. Acetyl-CoA + Enzyme N6-(dihydrolipoyl)lysine <=> CoA + [Dihydrolipoyllysine-residue acetyltransferase] S-acetyldihydrolipoyllysine (R02569, EC 2.3.1.12). Catalysed by pyruvate dehydrogenase E2 component (dihydrolipoyllysine-residue acetyltransferase): BV210_10055.
Alternative to steps 1-3: Pyruvate => Acetyl-CoA. Pyruvate + CoA + NAD+ <=> Acetyl-CoA + CO2 + NADH + H+ (R00209, EC 1.2.1.104). Catalysed by pyruvate dehydrogenase E1 component subunit alpha: BV210_00695, BV210_10065; pyruvate dehydrogenase E1 component subunit beta: BV210_10060; dihydrolipoyl dehydrogenase: BV210_10040; pyruvate dehydrogenase E2 component (dihydrolipoyllysine-residue acetyltransferase): BV210_10055. Alternatively: 2 Reduced ferredoxin + Acetyl-CoA + CO2 + 2 H+ <=> 2 Oxidized ferredoxin + Pyruvate + CoA (R01196, EC 1.2.7.1, 1.2.7.11). Catalysed by pyruvate ferredoxin oxidoreductase alpha subunit: BV210_02215; pyruvate ferredoxin oxidoreductase beta subunit: BV210_02210; 2-oxoglutarate/2-oxoacid ferredoxin oxidoreductase subunit alpha: BV210_03435; 2-oxoglutarate/2-oxoacid ferredoxin oxidoreductase subunit beta: BV210_03430.
(4) Enzyme N6-(dihydrolipoyl)lysine <=> Enzyme N6-(lipoyl)lysine. Reaction R07618 (BV210_10040), as in step 6 of reaction sequence 1.

[Further reactions]
Oxaloacetate => Phosphoenolpyruvate. ATP + Oxaloacetate <=> ADP + Phosphoenolpyruvate + CO2 (R00341, EC 4.1.1.49). Catalysed by phosphoenolpyruvate carboxykinase (ATP): BV210_11845.

[Compounds on the reference map, across all species]
Pyruvate; Acetyl-CoA; 2-Oxoglutarate; Oxaloacetate; Succinate; Thiamin diphosphate; Phosphoenolpyruvate; Succinyl-CoA; Fumarate; (S)-Malate; Citrate; Isocitrate; cis-Aconitate; 2-(alpha-Hydroxyethyl)thiamine diphosphate; Oxalosuccinate; 3-Carboxy-1-hydroxypropyl-ThPP; Enzyme N6-(lipoyl)lysine; Enzyme N6-(dihydrolipoyl)lysine; [Dihydrolipoyllysine-residue succinyltransferase] S-succinyldihydrolipoyllysine; [Dihydrolipoyllysine-residue acetyltransferase] S-acetyldihydrolipoyllysine

The pathway described above: Citrate cycle (TCA cycle) - Halorientalis sp. IM1011
KEGG pathway hali00020
Class: Metabolism > Carbohydrate metabolism

The citrate cycle (TCA cycle, Krebs cycle) is an important aerobic pathway for the final steps of the oxidation of carbohydrates and fatty acids. The cycle starts with acetyl-CoA, the activated form of acetate, derived from glycolysis and pyruvate oxidation for carbohydrates and from beta oxidation of fatty acids. The two-carbon acetyl group in acetyl-CoA is transferred to the four-carbon compound of oxaloacetate to form the six-carbon compound of citrate. In a series of reactions two carbons in citrate are oxidized to CO2 and the reaction pathway supplies NADH for use in the oxidative phosphorylation and other metabolic processes. The pathway also supplies important precursor metabolites including 2-oxoglutarate. At the end of the cycle the remaining four-carbon part is transformed back to oxaloacetate. According to the genome sequence data, many organisms seem to lack genes for the full cycle, but contain genes for specific segments.

[Modules complete in this genome]
Citrate cycle, first carbon oxidation, oxaloacetate => 2-oxoglutarate (M00010)
Citrate cycle, second carbon oxidation, 2-oxoglutarate => oxaloacetate (M00011)
Gluconeogenesis, oxaloacetate => fructose-6P (M00003)
Citrate cycle (TCA cycle, Krebs cycle) (M00009)
Pyruvate oxidation, pyruvate => acetyl-CoA (M00307)

[Related pathways]
Glycolysis / Gluconeogenesis; Ascorbate and aldarate metabolism; Fatty acid biosynthesis; Fatty acid degradation; Oxidative phosphorylation; Arginine biosynthesis; Alanine, aspartate and glutamate metabolism; Valine, leucine and isoleucine degradation; Tyrosine metabolism; D-Amino acid metabolism; Glyoxylate and dicarboxylate metabolism
